Organism: Bifidobacterium eulemuris. Proteins placed by automatic annotation (unreviewed entries).

Member: glycerol-3-phosphate dehydrogenase [NAD(P)(+)] (EC 1.1.1.94); glycerol-3-phosphate dehydrogenase (NAD(+)) (EC 1.1.1.8). Genes: gpsA (BE0216_05860, A0A261G458)
  sn-glycerol 3-phosphate + NAD(+) = dihydroxyacetone phosphate + NADH + H(+) [RHEA:11092]
  sn-glycerol 3-phosphate + NADP(+) = dihydroxyacetone phosphate + NADPH + H(+) [RHEA:11096]

Pathway: glycerophospholipid metabolism (membrane lipid metabolism) in Bifidobacterium eulemuris.
